Organism: Ceratophyllum demersum
Source: MapMan bin assignment (PLAZA 5.0)

Genes assigned to this bin (10):
CDE10G1196, CDE04G2381, CDE10G0157, CDE02G3875, CDE06G2109, CDE03G0431, CDE10G0184, CDE12G0339, CDE04G0544, CDE10G1199

MapMan bin: Carbohydrate metabolism > trehalose metabolism > trehalose-6-phosphate phosphatase
Identifier: 3.3.2
Parent bin: Carbohydrate metabolism > trehalose metabolism
